Pentose and glucuronate interconversion in Aquiflexum balticum DSM 16537

Class: Carbohydrate metabolism. Proteins placed by automatic annotation (unreviewed entries).

Member: glucuronate isomerase (EC 5.3.1.12). Genes: uxaC (SAMN00777080_3821, A0A1W2H994)
  D-glucuronate = D-fructuronate [RHEA:13049]
  aldehydo-D-galacturonate = keto-D-tagaturonate [RHEA:27702]
Member: mannonate dehydratase (EC 4.2.1.8). Genes: uxuA (SAMN00777080_3823, A0A1W2H912)
  D-mannonate = 2-dehydro-3-deoxy-D-gluconate + H2O [RHEA:20097]
